Organism: Trochodendron aralioides
Source: MapMan bin assignment (PLAZA 5.0)

Genes assigned to this bin (2):
- TAR160G0002
- TAR624G0541

MapMan bin: Protein modification > lipidation > glycophosphatidylinositol (GPI) anchor addition > GPI pre-assembly > mannosyltransferase-I complex > alpha-1,4-mannosyltransferase component PIG-M
Identifier: 18.3.4.1.3.1
Parent bin: Protein modification > lipidation > glycophosphatidylinositol (GPI) anchor addition > GPI pre-assembly > mannosyltransferase-I complex
